Organism: Flavisolibacter ginsenosidimutans. Proteins placed by automatic annotation (unreviewed entries).

Sub-pathway: D-glyceraldehyde 3-phosphate and glycerone phosphate from D-glucose
Step 2 of 4: glucose-6-phosphate isomerase (EC 5.3.1.9). Genes: pgi (FSB75_05320, A0A5B8UFT5)
  alpha-D-glucose 6-phosphate = beta-D-fructose 6-phosphate [RHEA:11816]
Step 3 of 4: 6-phosphofructokinase (EC 2.7.1.11). Genes: pfkA (FSB75_03935, A0A5B8UEZ9)
  beta-D-fructose 6-phosphate + ATP = beta-D-fructose 1,6-bisphosphate + ADP + H(+) [RHEA:16109]
Step 4 of 4: fructose-bisphosphate aldolase (EC 4.1.2.13). Genes: fbaA (FSB75_00920, A0A5B8UEH0)
  beta-D-fructose 1,6-bisphosphate = D-glyceraldehyde 3-phosphate + dihydroxyacetone phosphate [RHEA:14729]

Sub-pathway: D-glyceraldehyde 3-phosphate from glycerone phosphate
Step 1 of 1: triose-phosphate isomerase (EC 5.3.1.1). Genes: tpiA (FSB75_01695, A0A5B8UDL8)
  D-glyceraldehyde 3-phosphate = dihydroxyacetone phosphate [RHEA:18585]

Sub-pathway: pyruvate from D-glyceraldehyde 3-phosphate
Step 2 of 5: phosphoglycerate kinase (EC 2.7.2.3). Genes: pgk (FSB75_20505, A0A5B8UNE2)
  (2R)-3-phosphoglycerate + ATP = (2R)-3-phospho-glyceroyl phosphate + ADP [RHEA:14801]
Step 3 of 5: phosphoglycerate mutase (2,3-diphosphoglycerate-dependent) (EC 5.4.2.11); phosphoglycerate mutase (2,3-diphosphoglycerate-independent) (EC 5.4.2.12). Genes: gpmI (FSB75_18255, A0A5B8UMH7)
  (2R)-2-phosphoglycerate = (2R)-3-phosphoglycerate [RHEA:15901]
Step 4 of 5: phosphopyruvate hydratase (EC 4.2.1.11). Genes: eno (FSB75_15035, A0A5B8ULW1)
  (2R)-2-phosphoglycerate = phosphoenolpyruvate + H2O [RHEA:10164]
Step 5 of 5: pyruvate kinase (EC 2.7.1.40). Genes: pyk (FSB75_03940, A0A5B8UG22)
  pyruvate + ATP = phosphoenolpyruvate + ADP + H(+) [RHEA:18157]

Pathway: glycolysis (carbohydrate degradation) in Flavisolibacter ginsenosidimutans.
